Slc44a3
Organism: Mus musculus (translated from human by orthology)
Identifier: Q921V7
Protein name: Choline transporter-like protein 3

Regulation collected from pathway and interaction resources:
- Trim28 (Transcription intermediary factor 1-beta) regulates transcription of Slc44a3 [PAZAR; PMID 17542650]